Valine, leucine, and isoleucine metabolism in Syntrophothermus lipocalidus DSM 12680
Subsystem of EMBL GEMs Syntrophothermus lipocalidus DSM 12680, a genome-scale metabolic model of Syntrophothermus lipocalidus DSM 12680. It holds 14 reactions and 13 genes.
The model file names no subsystems; reactions are grouped by the subsystem or pathway that their identifiers have in BiGG, VMH, KEGG or MetaCyc, so a group may be only a fragment of its pathway.

1. 2-aceto-2-hydroxybutanoate synthase (ACHBS), EC 2.2.1.6
   2-Oxobutanoate + H+ + Pyruvate => (S)-2-Aceto-2-hydroxybutanoate + CO2  (cytosol)
   Genes: (WP_013174961.1 and WP_013176306.1) or (WP_013176306.1 and WP_041433039.1)

2. Ketol-acid reductoisomerase (2-Acetolactate) (KARA2), EC 1.1.1.86
   (S)-2-Aceto-2-hydroxybutanoate + H+ + Nicotinamide adenine dinucleotide phosphate - reduced <=> (R)-2,3-Dihydroxy-3-methylpentanoate + Nicotinamide adenine dinucleotide phosphate  (cytosol)
   Genes: WP_013176304.1

3. Dihydroxy-acid dehydratase (2,3-dihydroxy-3-methylpentanoate) (DHAD2), EC 4.2.1.9
   (R)-2,3-Dihydroxy-3-methylpentanoate => (S)-3-Methyl-2-oxopentanoate + H2O  (cytosol)
   Genes: WP_013176307.1

4. Isoleucine transaminase (ILETA), EC 2.6.1.42
   2-Oxoglutarate + L-Isoleucine <=> (S)-3-Methyl-2-oxopentanoate + L-Glutamate  (cytosol)
   Genes: WP_013176308.1

5. Leucine transaminase (LEUTA), EC 2.6.1.67
   2-Oxoglutarate + L-Leucine <=> 4-Methyl-2-oxopentanoate + L-Glutamate  (cytosol)
   Genes: WP_013176308.1

6. Valine transaminase (VALTA), EC 2.6.1.6
   2-Oxoglutarate + L-Valine <=> 3-Methyl-2-oxobutanoate + L-Glutamate  (cytosol)
   Genes: WP_013176308.1

7. 2-isopropylmalate synthase (IPPS), EC 2.3.3.13
   3-Methyl-2-oxobutanoate + Acetyl-CoA + H2O => 3-Carboxy-3-hydroxy-4-methylpentanoate + Coenzyme A + H+  (cytosol)
   Genes: WP_013176299.1 or WP_013176303.1

8. 2-isopropylmalate hydratase (IPPMIb), EC 4.2.1.33
   2-Isopropylmaleate + H2O <=> 3-Carboxy-3-hydroxy-4-methylpentanoate  (cytosol)
   Genes: (WP_013174695.1 and WP_013174696.1) or (WP_013176301.1 and WP_013176302.1)

9. Acetolactate synthase (ACLS), EC 2.2.1.6
   H+ + 2 Pyruvate => (S)-2-Acetolactate + CO2  (cytosol)
   Genes: (WP_013174961.1 and WP_013176306.1) or (WP_013176306.1 and WP_041433039.1)

10. Ketol-acid reductoisomerase (2,3-dihydroxy-3-methylbutanoate) (KARA1), EC 1.1.1.86
   (R)-2,3-Dihydroxy-3-methylbutanoate + Nicotinamide adenine dinucleotide phosphate <=> (S)-2-Acetolactate + H+ + Nicotinamide adenine dinucleotide phosphate - reduced  (cytosol)
   Genes: WP_013176304.1

11. Dihydroxy-acid dehydratase (2,3-dihydroxy-3-methylbutanoate) (DHAD1), EC 4.2.1.9
   (R)-2,3-Dihydroxy-3-methylbutanoate => 3-Methyl-2-oxobutanoate + H2O  (cytosol)
   Genes: WP_013176307.1

12. 3-isopropylmalate dehydrogenase (IPMD), EC 1.1.1.85
   3-Carboxy-2-hydroxy-4-methylpentanoate + Nicotinamide adenine dinucleotide => 3-Carboxy-4-methyl-2-oxopentanoate + H+ + Nicotinamide adenine dinucleotide - reduced  (cytosol)
   Genes: WP_013176300.1

13. 2-Oxo-4-methyl-3-carboxypentanoate decarboxylation (OMCDC), EC 1.1.1.85
   3-Carboxy-4-methyl-2-oxopentanoate + H+ => 4-Methyl-2-oxopentanoate + CO2  (cytosol)
   Genes: none (spontaneous)

14. 3-isopropylmalate dehydratase (IPPMIa), EC 4.2.1.33
   3-Carboxy-2-hydroxy-4-methylpentanoate <=> 2-Isopropylmaleate + H2O  (cytosol)
   Genes: (WP_013174695.1 and WP_013174696.1) or (WP_013176301.1 and WP_013176302.1)

Genes: WP_013174961.1, WP_013176306.1, WP_041433039.1, WP_013176307.1, WP_013176308.1, WP_013176300.1, WP_013174695.1, WP_013174696.1, WP_013176301.1, WP_013176302.1, WP_013176299.1, WP_013176303.1, WP_013176304.1